One subsystem of phaeogem Aureococcus anophagefferens, a genome-scale metabolic model of Aureococcus anophagefferens: 3 reactions and 4 genes.

- a CDP-diacylglycerol + myo-inositol => a 1-phosphatidyl-1D-myo-inositol + CMP + H+ in the cytosol. 2.7.8.11-RXN, encoded by EGB09464.
- a CDP-diacylglycerol + L-serine => CMP + a phosphatidylserine + H+ in the cytosol. CDP-diacylglycerol-L-serine O-phosphatidyltransferase, encoded by EGB09424.
- a phosphatidylethanolamine + L-serine <=> a phosphatidylserine + ethanolamine in the cytosol. L-1-phosphatidylethanolamine:L-serine phosphatidyltransferase, encoded by (EGB08445) or (EGB11359).

Subsystem: superpathway of phospholipid biosynthesis II (plants)